Pathway: Alanine, aspartate and glutamate metabolism - Streptomyces rimosus
KEGG pathway srim00250
Organism: Streptomyces rimosus (Prokaryotes > Bacteria > Actinomycetota > Streptomyces)
Derived from the reference map by orthology, which does not show that the pathway is active here.
Class: Metabolism > Amino acid metabolism

## GABA (gamma-Aminobutyrate) shunt (module M00027, complete in this genome)
(1) L-Glutamate => 4-Aminobutanoate. L-Glutamate <=> 4-Aminobutanoate + CO2 (R00261, EC 4.1.1.15). Catalysed by glutamate decarboxylase: CP984_17345.
(2) 4-Aminobutanoate <=> Succinate semialdehyde. 4-Aminobutanoate + 2-Oxoglutarate <=> Succinate semialdehyde + L-Glutamate (R01648, EC 2.6.1.19). Catalysed by 4-aminobutyrate aminotransferase: CP984_07335; 4-aminobutyrate aminotransferase / (S)-3-amino-2-methylpropionate transaminase / 5-aminovalerate transaminase: gabT (CP984_10735).
(3) Succinate semialdehyde => Succinate. Succinate semialdehyde + NAD+ + H2O <=> Succinate + NADH + H+ (R00713, EC 1.2.1.16). Catalysed by succinate-semialdehyde dehydrogenase / glutarate-semialdehyde dehydrogenase: CP984_05370, CP984_15620. Alternatively: Succinate semialdehyde + NADP+ + H2O <=> Succinate + NADPH + H+ (R00714, EC 1.2.1.16, 1.2.1.79). Catalysed by succinate-semialdehyde dehydrogenase / glutarate-semialdehyde dehydrogenase: CP984_05370, CP984_15620.

## Further reactions
L-Glutamate <=> Ammonia + 2-Oxoglutarate. L-Glutamate + NAD+ + H2O <=> 2-Oxoglutarate + Ammonia + NADH + H+ (R00243, EC 1.4.1.2). Catalysed by glutamate dehydrogenase: CP984_25150.
L-Glutamate <=> Ammonia + 2-Oxoglutarate. L-Glutamate + NADP+ + H2O <=> 2-Oxoglutarate + Ammonia + NADPH + H+ (R00248, EC 1.4.1.13, 1.4.1.4). Catalysed by glutamate dehydrogenase (NADP+): CP984_11700; glutamate synthase (NADPH) large chain: CP984_30820; glutamate synthase (NADPH) small chain: CP984_30825.
L-Glutamine + 2-Oxoglutarate => L-Glutamate. 2 L-Glutamate + NADP+ <=> L-Glutamine + 2-Oxoglutarate + NADPH + H+ (R00114, EC 1.4.1.13). Catalysed by glutamate synthase (NADPH) large chain: CP984_30820; glutamate synthase (NADPH) small chain: CP984_30825.
L-Glutamate => L-Glutamine. ATP + L-Glutamate + Ammonia <=> ADP + Orthophosphate + L-Glutamine (R00253, EC 6.3.1.2). Catalysed by glutamine synthetase: CP984_05435, CP984_29640, glnA (CP984_29875), CP984_33410.
L-Glutamine => Ammonia + L-Glutamate. L-Glutamine + H2O <=> L-Glutamate + Ammonia (R00256, EC 3.5.1.2, 6.3.5.5). Catalysed by glutaminase: CP984_13130; carbamoyl-phosphate synthase large subunit: CP984_34265; carbamoyl-phosphate synthase small subunit: CP984_34260; phosphoribosylformylglycinamidine synthase subunit PurQ / glutaminase: purQ (CP984_20975).
L-Glutamine => Carbamoyl phosphate. 2 ATP + L-Glutamine + HCO3- + H2O <=> 2 ADP + Orthophosphate + L-Glutamate + Carbamoyl phosphate (R00575, EC 6.3.5.5). Catalysed by carbamoyl-phosphate synthase large subunit: CP984_34265; carbamoyl-phosphate synthase small subunit: CP984_34260.
L-Glutamine => D-Glucosamine 6-phosphate. L-Glutamine + D-Fructose 6-phosphate <=> L-Glutamate + D-Glucosamine 6-phosphate (R00768, EC 2.6.1.16). Catalysed by glutamine---fructose-6-phosphate transaminase (isomerizing): CP984_13210, glmS (CP984_22435), glmS (CP984_26155).
L-Glutamine => 5-Phosphoribosylamine. 5-Phosphoribosylamine + Diphosphate + L-Glutamate <=> L-Glutamine + 5-Phospho-alpha-D-ribose 1-diphosphate + H2O (R01072, EC 2.4.2.14). Catalysed by amidophosphoribosyltransferase: CP984_21000.
(S)-1-Pyrroline-5-carboxylate <=> L-Glutamate. (S)-1-Pyrroline-5-carboxylate + NAD+ + 2 H2O <=> L-Glutamate + NADH + H+ (R00707, EC 1.2.1.88). Catalysed by 1-pyrroline-5-carboxylate dehydrogenase: pruA (CP984_11520).
(S)-1-Pyrroline-5-carboxylate <=> L-Glutamate. (S)-1-Pyrroline-5-carboxylate + NADP+ + 2 H2O <=> L-Glutamate + NADPH + H+ (R00708, EC 1.2.1.88). Catalysed by 1-pyrroline-5-carboxylate dehydrogenase: pruA.
L-Alanine <=> Pyruvate. L-Alanine + 2-Oxoglutarate <=> Pyruvate + L-Glutamate (R00258, EC 2.6.1.2). Catalysed by alanine-synthesizing transaminase: CP984_14400, CP984_35895.
Pyruvate => L-Alanine. L-Alanine + NAD+ + H2O <=> Pyruvate + Ammonia + NADH + H+ (R00396, EC 1.4.1.1). Catalysed by alanine dehydrogenase: ald (CP984_32195).
L-Aspartate <=> Oxaloacetate. L-Aspartate + 2-Oxoglutarate <=> Oxaloacetate + L-Glutamate (R00355, EC 2.6.1.1). Catalysed by aspartate aminotransferase: CP984_22120.
L-Aspartate => Oxaloacetate. L-Aspartate + H2O + Oxygen <=> Oxaloacetate + Ammonia + Hydrogen peroxide (R00357, EC 1.4.3.16). Catalysed by L-aspartate oxidase: CP984_17105.
L-Asparagine => L-Aspartate. L-Asparagine + H2O <=> L-Aspartate + Ammonia (R00485, EC 3.5.1.1). Catalysed by L-asparaginase / beta-aspartyl-peptidase: CP984_06455.
L-Aspartate <=> D-Aspartate (R00491, EC 5.1.1.13). Catalysed by aspartate racemase: CP984_34775.
L-Aspartate <=> L-Asparagine. ATP + L-Aspartate + L-Glutamine + H2O <=> AMP + Diphosphate + L-Asparagine + L-Glutamate (R00578, EC 6.3.5.4). Catalysed by asparagine synthase (glutamine-hydrolysing): asnB (CP984_00460), CP984_02190, asnB (CP984_05605), asnB (CP984_16340), CP984_25320, asnB (CP984_35195), CP984_38680.
L-Aspartate => N6-(1,2-Dicarboxyethyl)-AMP. GTP + IMP + L-Aspartate <=> GDP + Orthophosphate + N6-(1,2-Dicarboxyethyl)-AMP (R01135, EC 6.3.4.4). Catalysed by adenylosuccinate synthase: CP984_04060, CP984_20800.
N6-(1,2-Dicarboxyethyl)-AMP => Fumarate. N6-(1,2-Dicarboxyethyl)-AMP <=> Fumarate + AMP (R01083, EC 4.3.2.2). Catalysed by adenylosuccinate lyase: CP984_37135.
L-Aspartate => N-Carbamoyl-L-aspartate. Carbamoyl phosphate + L-Aspartate <=> Orthophosphate + N-Carbamoyl-L-aspartate (R01397, EC 2.1.3.2). Catalysed by aspartate carbamoyltransferase catalytic subunit: CP984_34245.
L-Aspartate => N-(L-Arginino)succinate. ATP + L-Citrulline + L-Aspartate <=> AMP + Diphosphate + N-(L-Arginino)succinate (R01954, EC 6.3.4.5). Catalysed by argininosuccinate synthase: CP984_33775, CP984_40190.
N-(L-Arginino)succinate => Fumarate. N-(L-Arginino)succinate <=> Fumarate + L-Arginine (R01086, EC 4.3.2.1). Catalysed by argininosuccinate lyase: argH (CP984_33780).

## Compounds on the reference map, across all species
Ammonia; Pyruvate; L-Glutamate; 2-Oxoglutarate; Oxaloacetate; L-Alanine; Succinate; L-Aspartate; L-Glutamine; Fumarate; L-Asparagine; Citrate; Carbamoyl phosphate; Succinate semialdehyde; 4-Aminobutanoate; D-Glucosamine 6-phosphate; D-Aspartate; N-Carbamoyl-L-aspartate; 2-Oxoglutaramate; N-Acetyl-L-aspartate; 2-Oxosuccinamate; 5-Phosphoribosylamine; N-(L-Arginino)succinate; N6-(1,2-Dicarboxyethyl)-AMP; (S)-1-Pyrroline-5-carboxylate; N-Acetylaspartylglutamate; beta-Citryl-L-glutamate; N-Acetylaspartylglutamylglutamate

## Modules complete in this genome
GABA (gamma-Aminobutyrate) shunt (M00027)

## Related pathways
Glycolysis / Gluconeogenesis; Citrate cycle (TCA cycle); Arginine biosynthesis; Purine metabolism; Pyrimidine metabolism; Glycine, serine and threonine metabolism; Monobactam biosynthesis; Lysine biosynthesis; Arginine and proline metabolism; Histidine metabolism; beta-Alanine metabolism; Cyanoamino acid metabolism; D-Amino acid metabolism; Glutathione metabolism; Amino sugar and nucleotide sugar metabolism; Pyruvate metabolism; Glyoxylate and dicarboxylate metabolism; Butanoate metabolism; C5-Branched dibasic acid metabolism; Nicotinate and nicotinamide metabolism; Pantothenate and CoA biosynthesis; Porphyrin metabolism; Nitrogen metabolism
